ammonia assimilation cycle II

Organism: Catharanthus roseus
Source: CroseusCyc enzyme list, placed on PMN pathways by enzyme name (computationally predicted pathway/genome database)

Identifier: PWY-6964
Synonyms: GS/GOGAT pathway
Pathway class: Ammonia Assimilation
Part of: superpathway of ammonia assimilation (plants)
Evidence in the reference record: computational

Summary (from the reference record of this pathway):
The primary nitrogen assimilation routes in photosynthetic eukaryotes and prokaryotes are nitrogen fixation, nitrate assimilation, and ammonia assimilation. Ammonia is liberated by photorespiration, protein and amino acid metabolism, and the breakdown of nitrogen transport compounds. The rate of ammonia generation during photorespiration is about 10 times the rate of nitrate assimilation. The ammonia released from photorespiration is immediately re-assimilated via the ammonia assimilation cycle. The net result of this cycle is the conversion of one molecule of ammonia to one molecule of glutamate at the expense of one ATP molecule. The pathway includes two steps catalyzed by glutamine synthetase (GS) and glutamate synthase (also known as glutamine oxoglutarate aminotansferase or GOGAT), and thus is often referred to as the GS/GOGAT pathway. Two types of GOGAT are known in photosynthetic organisms - NADH-dependent, and ferredoxin-dependent. NADH-GOGAT is found in the nucleus of vascular plants, fungi, and diatoms (see ammonia assimilation cycle I). The ferredoxin-dependent enzyme is only found in Cyanobacteria and photosynthetic eukaryotes (this pathway). An NADPH-dependent version of GOGAT is found in non-photosynthetic bacteria and archaea (see ammonia assimilation cycle III).

Reactions in order:
1. ammonium + L-glutamate + ATP => H+ + L-glutamine + ADP + phosphate (EC 6.3.1.2; GLUTAMINESYN-RXN)
   enzyme: glutamine synthetase, encoded by CRO_135686, CRO_110243, CRO_113228, CRO_106191
2. 2-oxoglutarate + L-glutamine + 2 reduced ferredoxin [iron-sulfur] cluster + 2 H+ => 2 L-glutamate + 2 oxidized ferredoxin [iron-sulfur] cluster (EC 1.4.7.1; GLUTAMATE-SYNTHASE-FERREDOXIN-RXN)
   enzyme: glutamate dehydrogenase (ferredoxin), encoded by CRO_100999

Genes (5): CRO_135686, CRO_110243, CRO_113228, CRO_106191, CRO_100999
